MapMan bin: Protein biosynthesis > translation initiation > Pre-Initiation Complex (PIC) module > eIF2 Met-tRNA binding factor activity > eIF2 Met-tRNA binding factor complex
Species: Pisum sativum
Database: MapMan bin assignment (PLAZA 5.0)
Identifier: 17.4.1.2.1
Parent bin: Protein biosynthesis > translation initiation > Pre-Initiation Complex (PIC) module > eIF2 Met-tRNA binding factor activity
Child terms with annotated genes: Protein biosynthesis > translation initiation > Pre-Initiation Complex (PIC) module > eIF2 Met-tRNA binding factor activity > eIF2 Met-tRNA binding factor complex > component eIF2-beta (2); Protein biosynthesis > translation initiation > Pre-Initiation Complex (PIC) module > eIF2 Met-tRNA binding factor activity > eIF2 Met-tRNA binding factor complex > component eIF2-gamma (2)

Protein biosynthesis > translation initiation > Pre-Initiation Complex (PIC) module > eIF2 Met-tRNA binding factor activity > eIF2 Met-tRNA binding factor complex > component eIF2-beta (2):
Psat2g049560, Psat5g147120

Protein biosynthesis > translation initiation > Pre-Initiation Complex (PIC) module > eIF2 Met-tRNA binding factor activity > eIF2 Met-tRNA binding factor complex > component eIF2-gamma (2):
Psat1g011240 Psat5g236160
